Peptidoglycan biosynthesis in Tsukamurella sputi
Subsystem of 2591848.3 (emmamglass/ProbioticsAndWomensHealth), a genome-scale metabolic model of Tsukamurella sputi. It holds 8 reactions and 11 genes.
The model file names no subsystems; reactions are grouped by the subsystem or pathway that their identifiers have in BiGG, VMH, KEGG or MetaCyc, so a group may be only a fragment of its pathway.
The model names genes by KEGG entries, such as amd:AMED_6497. These are probably homologs, not this organism's own genes.

- Bactoprenyl diphosphate + H2O -> Undecaprenylphosphate + Phosphate + 2 H+ in the cytosol. Undecaprenyl-diphosphate phosphohydrolase (EC 3.6.1.27), encoded by amd:AMED_6497 or psed:DM292_00360 or pstg:E8M01_04820 or woc:BA177_12170 or tsm:ASU32_11620.
- UDPMurAc(oyl-L-Ala-D-gamma-Glu-L-Lys-D-Ala-D-Ala) + Undecaprenylphosphate <-> MurAc(oyl-L-Ala-D-gamma-Glu-L-Lys-D-Ala-D-Ala)-diphospho- undecaprenol + UMP in the cytosol. Udpmurac(Oyl-L-Ala-D-Gamma-Glu-L-Lys-D-Ala-D-Ala):Undecaprenyl-Phosphate Phospho-N-Acetylmuramoyl-Pentapeptide-Transferase (EC 2.7.8.13), encoded by tsm:ASU32_14550.
- Undecaprenylphosphate + UDP-N-acetylmuramoyl-L-alanyl-D-glutamyl-6-carboxy-L-lysyl-D-alanyl- D-alanine <-> UMP + Undecaprenyl-diphospho-N-acetylmuramoyl-L-alanyl-D-glutamyl-meso-2-6-diaminopimeloyl-D-alanyl-D-alanine in the cytosol. Udp-N-Acetylmuramoyl-L-Alanyl-Gamma-D-Glutamyl-Meso-2,6-Diaminopimeloyl-D-Alanyl-D-Alanine:Undecaprenyl-Phosphate Phospho-N-Acetylmuramoyl-Pentapeptide-Transferase (EC 2.7.8.13), encoded by tsm:ASU32_14550.
- Undecaprenyl-diphospho-N-acetylmuramoyl-L-alanyl-D-glutamyl-meso-2-6-diaminopimeloyl-D-alanyl-D-alanine + UDP-N-acetylglucosamine <-> Undecaprenyl-diphospho-N-acetylmuramoyl--N-acetylglucosamine-L-ala-D-glu-meso-2-6-diaminopimeloyl-D-ala-D-ala + UDP in the cytosol. Udp-N-Acetyl-D-Glucosamine:Undecaprenyl-Diphospho-N-Acetylmuramoyl-L-Alanyl-Gamma-D-Glutamyl-Meso-2,6-Diaminopimeloyl-D-Alanyl-D-Alanine 4-Beta-N-Acetylglucosaminlytransferase (EC 2.4.1.227), encoded by tsm:ASU32_14535 or lxy:O159_16300.
- MurAc(oyl-L-Ala-D-gamma-Glu-L-Lys-D-Ala-D-Ala)-diphospho- undecaprenol + UDP-N-acetylglucosamine <-> Undecaprenyl-diphospho-N-acetylmuramoyl-(N-acetylglucosamine)-L-alanyl-gamma-D-glutamyl-L-lysyl-D-alanyl-D-alanine + UDP in the cytosol. Udp-N-Acetyl-D-Glucosamine:N-Acetyl-Alpha-D-Muramyl(Oyl-L-Ala-Gamma-D-Glu-L-Lys-D-Ala-D-Ala)-Diphosphoundecaprenol 4-Beta-N-Acetylglucosaminlytransferase (EC 2.4.1.227), encoded by tsm:ASU32_14535 or lxy:O159_16300.
- UDP-N-acetylmuramoyl-L-alanyl-D-glutamyl-L-lysine + ATP + Ala-Ala <-> UDP-N-acetylmuramoyl-L-alanyl-D-glutamyl-L-lysyl-D-alanyl-D-alanine + ADP + Phosphate + H+ in the cytosol. Udp-N-Acetylmuramoyl-L-Alanyl-D-Glutamyl-L-Lysine:Alanyl-D-Alanine Ligase (Adp-Forming) (EC 6.3.2.10), encoded by slac:SKTS_14590 or tsm:ASU32_14555 or hmo:HM1_1592.
- ATP + L-Lysine + UDP-N-acetylmuramoyl-L-alanyl-D-glutamate -> UDP-N-acetylmuramoyl-L-alanyl-gamma-D-glutamyl-L-lysine + ADP + Phosphate + H+ in the cytosol. UDP-N-acetylmuramoyl-L-alanyl-D-glutamate:L-lysine ligase (EC 6.3.2.7), no gene assigned.
- ATP + Ala-Ala + UDP-N-acetylmuramoyl-L-alanyl-gamma-D-glutamyl-L-lysine -> UDPMurAc(oyl-L-Ala-D-gamma-Glu-L-Lys-D-Ala-D-Ala) + ADP + Phosphate + H+ in the cytosol. UDP-N-acetylmuramoyl-L-alanyl-D-glutamyl-L-lysine:alanyl-D-alanine (EC 6.3.2.10), no gene assigned.